Clusters of the STRING functional association network
Organism: Streptomyces canus
Each line gives the genes, then the name.

KUN73986.1, KUN73720.1, KUN73945.1, KUN73107.1, KUN73171.1, KUN73061.1, KUN72758.1, KUN72782.1, KUN72834.1, KUN72901.1, KUN72106.1, KUN70824.1, KUN70879.1, KUN70947.1, KUN70948.1, KUN70949.1, KUN70950.1, KUN71131.1, KUN71226.1, KUN71271.1, KUN70042.1, KUN70043.1, KUN70005.1, KUN69763.1, KUN69764.1, KUN69891.1, KUN69951.1, KUN69995.1, KUN69996.1, KUN69997.1, KUN69998.1, KUN69999.1, KUN70031.1, KUN68880.1, KUN69202.1, KUN69257.1, KUN67876.1, KUN67894.1, KUN67071.1, KUN67072.1, KUN64925.1, KUN64951.1, KUN64953.1, KUN64978.1, KUN64987.1, KUN64988.1, KUN64648.1, KUN64649.1, KUN64655.1, KUN62825.1, KUN62321.1, KUN61639.1, KUN57676.1, KUN57677.1, KUN57703.1, KUN57469.1, KUN57510.1, KUN57511.1 -> Mostly uncharacterized, incl. Chaplin domain, and Sporulation
KUN73986.1, KUN73720.1, KUN73945.1, KUN73107.1, KUN73171.1, KUN73061.1, KUN72758.1, KUN72782.1, KUN72834.1, KUN72901.1, KUN72106.1, KUN70824.1, KUN70879.1, KUN71131.1, KUN71226.1, KUN71271.1, KUN70042.1, KUN70043.1, KUN69891.1, KUN69951.1, KUN69995.1, KUN69996.1, KUN69997.1, KUN69998.1, KUN69999.1, KUN70031.1, KUN68880.1, KUN69202.1, KUN69257.1, KUN67876.1, KUN67894.1, KUN67071.1, KUN67072.1, KUN64925.1, KUN64951.1, KUN64953.1, KUN64978.1, KUN64987.1, KUN64988.1, KUN64648.1, KUN64649.1, KUN64655.1, KUN62825.1, KUN62321.1, KUN61639.1, KUN57676.1, KUN57677.1, KUN57703.1, KUN57469.1, KUN57510.1, KUN57511.1 -> Mostly uncharacterized, incl. Chaplin domain, and Sporulation
KUN73986.1, KUN73720.1, KUN73945.1, KUN73107.1, KUN73171.1, KUN73061.1, KUN72758.1, KUN72782.1, KUN72834.1, KUN72901.1, KUN72106.1, KUN70824.1, KUN70879.1, KUN71131.1, KUN71226.1, KUN71271.1, KUN70042.1, KUN70043.1, KUN69891.1, KUN69951.1, KUN68880.1, KUN69202.1, KUN69257.1, KUN67876.1, KUN67894.1, KUN67071.1, KUN67072.1, KUN64925.1, KUN64951.1, KUN64953.1, KUN64978.1, KUN64987.1, KUN64988.1, KUN64648.1, KUN64649.1, KUN64655.1, KUN62825.1, KUN62321.1, KUN61639.1, KUN57676.1, KUN57677.1, KUN57703.1, KUN57469.1, KUN57510.1, KUN57511.1 -> Mostly uncharacterized, incl. Chaplin domain, and Sporulation
KUN73720.1, KUN73107.1, KUN73171.1, KUN73061.1, KUN72758.1, KUN72782.1, KUN72901.1, KUN72106.1, KUN70824.1, KUN71131.1, KUN71226.1, KUN71271.1, KUN69891.1, KUN69951.1, KUN69202.1, KUN67876.1, KUN67071.1, KUN67072.1, KUN64925.1, KUN64978.1, KUN64987.1, KUN64988.1, KUN64648.1, KUN64649.1, KUN64655.1, KUN62825.1, KUN62321.1, KUN61639.1, KUN57676.1, KUN57677.1, KUN57703.1, KUN57469.1, KUN57510.1, KUN57511.1 -> Mostly uncharacterized, incl. Chaplin domain, and Membrane raft
KUN73720.1, KUN73107.1, KUN73171.1, KUN73061.1, KUN72782.1, KUN72901.1, KUN72106.1, KUN71131.1, KUN71226.1, KUN69891.1, KUN69951.1, KUN69202.1, KUN67876.1, KUN67071.1, KUN67072.1, KUN64925.1, KUN64978.1, KUN64987.1, KUN64988.1, KUN64655.1, KUN62825.1, KUN62321.1, KUN61639.1, KUN57676.1, KUN57677.1, KUN57469.1, KUN57510.1, KUN57511.1 -> Mostly uncharacterized, incl. Membrane raft, and Chaplin domain
KUN73720.1, KUN73171.1, KUN72782.1, KUN72901.1, KUN72106.1, KUN71131.1, KUN71226.1, KUN69891.1, KUN69951.1, KUN67876.1, KUN64925.1, KUN64978.1, KUN64987.1, KUN64988.1, KUN64655.1, KUN62825.1, KUN62321.1, KUN57510.1, KUN57511.1 -> Mostly uncharacterized, incl. TonB box, conserved site, and Bacteriocin metabolic process
KUN73720.1, KUN73171.1, KUN72782.1, KUN72901.1, KUN71226.1, KUN69891.1, KUN69951.1, KUN64978.1, KUN64987.1, KUN64988.1, KUN64655.1, KUN62825.1 -> Mostly uncharacterized, incl. Bacteriocin metabolic process, and Protein of unknown function DUF5819
KUN73720.1, KUN72901.1, KUN71226.1, KUN69891.1, KUN64655.1 -> Mixed, incl. DoxX, and LytR/CpsA/Psr regulator, C-terminal domain
KUN72106.1, KUN71131.1, KUN67876.1, KUN64925.1, KUN62321.1 -> Mixed, incl. TonB box, conserved site, and Cobalamin metabolic process
KUN74280.1, KUN74870.1, KUN74281.1, KUN74282.1, KUN74871.1, KUN74283.1, KUN74284.1, KUN73792.1, KUN73438.1, KUN73234.1, KUN69955.1, KUN64855.1, KUN65155.1, KUN62358.1, KUN62207.1, KUN58823.1 -> Mixed, incl. Peptidase S1C, and N-terminal half of MaoC dehydratase
KUN69202.1, KUN67071.1, KUN67072.1, KUN57676.1, KUN57677.1 -> Membrane raft, and Cell wall
KUN73945.1, KUN72834.1, KUN68880.1, KUN69257.1, KUN67894.1 -> Mixed, incl. Reductive iron assimilation, and Fusaric acid resistance protein-like
KUN73792.1, KUN73438.1, KUN73234.1, KUN69955.1, KUN64855.1, KUN58823.1 -> Peptidase S1C, and N-terminal half of MaoC dehydratase
KUN69996.1, KUN69997.1, KUN69998.1, KUN69999.1, KUN70031.1 -> Mixed, incl. AAA-like domain, and Protein secretion
KUN73979.1, KUN73670.1, KUN73853.1, KUN64859.1, KUN64860.1 -> Mixed, incl. Putative adhesin, and Bifunctional DNA primase/polymerase, N-terminal
KUN73934.1, KUN73108.1, KUN73115.1, KUN71021.1, KUN71022.1, KUN71023.1, KUN71042.1, KUN69760.1, KUN68995.1, KUN69242.1, KUN67032.1, KUN66497.1, KUN66510.1, KUN66511.1, KUN64867.1, KUN64698.1, KUN64710.1, KUN63284.1, KUN61586.1, KUN60020.1, KUN57468.1 -> Mostly uncharacterized, incl. Porin PorA, and Tubby-like, C-terminal
KUN73934.1, KUN73108.1, KUN73115.1, KUN71023.1, KUN71042.1, KUN69760.1, KUN68995.1, KUN69242.1, KUN67032.1, KUN66510.1, KUN66511.1, KUN64867.1, KUN63284.1, KUN61586.1, KUN60020.1, KUN57468.1 -> Mostly uncharacterized, incl. Porin PorA, and Tubby-like, C-terminal
KUN73934.1, KUN73108.1, KUN73115.1, KUN69760.1, KUN68995.1, KUN69242.1, KUN67032.1, KUN66510.1, KUN66511.1, KUN64867.1, KUN57468.1 -> Mostly uncharacterized, incl. Transcription by RNA polymerase II, and Periplasmic binding protein
KUN69760.1, KUN69242.1, KUN66510.1, KUN66511.1, KUN57468.1 -> Mixed, incl. Transcription by RNA polymerase II, and Periplasmic binding protein
KUN74688.1, KUN73737.1, KUN63661.1, KUN63737.1, KUN63662.1, KUN63663.1 -> Mixed, incl. CbxX/CfxQ, and MOSC domain
KUN73765.1, KUN73766.1, KUN73767.1, KUN73768.1, KUN73773.1 -> Mixed, incl. Domain of unknown function DUF3152, and Biosynthesis of enediyne antibiotics
KUN74280.1, KUN74870.1, KUN74281.1, KUN74282.1, KUN74871.1, KUN74283.1 -> Mixed, incl. N-terminal half of MaoC dehydratase, and Acyl-coenzyme A thioesterase 13
KUN66432.1, KUN66433.1, KUN66434.1, KUN66436.1, KUN62174.1 -> Mixed, incl. SURF1 family, and Type VII secretion system peptidase S8A, mycosin
KUN73785.1, KUN73786.1, KUN74009.1, KUN73942.1, KUN73943.1 -> Mixed, incl. CorA, cytoplasmic domain, and Transcriptional regulator MarR-type, conserved site
kynA, kynU, KUN62127.1, KUN62128.1, KUN62129.1 -> Mixed, incl. Alpha/beta hydrolase, and Tryptophan 2,3-dioxygenase
KUN72363.1, KUN72364.1, KUN72365.1, KUN72366.1, KUN72367.1 -> Mixed, incl. Alpha/beta hydrolase, and Short C-terminal domain
KUN66507.1, KUN63659.1, KUN63660.1, KUN63736.1, AQJ46_50385 -> Polyketide cyclase/dehydrase, and Transcription regulator, HTH DeoR-type, conserved site
KUN74786.1, KUN74787.1, KUN73696.1, KUN73697.1, KUN73103.1, KUN73426.1, KUN73427.1, KUN73428.1, KUN73429.1, KUN73430.1, KUN72991.1, KUN72992.1, KUN73005.1, KUN73006.1, KUN73007.1, KUN72470.1, KUN72103.1, KUN72104.1, KUN72105.1, KUN72121.1, KUN72112.1, KUN72113.1, KUN72114.1, KUN70846.1, KUN70109.1, KUN69339.1, KUN69139.1, KUN69161.1, KUN69162.1, KUN69164.1, KUN69194.1, KUN64643.1, KUN62213.1, KUN57857.1, KUN57683.1, KUN57684.1, KUN57685.1, KUN57528.1, KUN57491.1, KUN56123.1, KUN56128.1 -> Mostly uncharacterized, incl. Protein of unknown function DUF5999, and Phosphatase
KUN74786.1, KUN74787.1, KUN73696.1, KUN73697.1, KUN73103.1, KUN72991.1, KUN72992.1, KUN73005.1, KUN73006.1, KUN73007.1, KUN72470.1, KUN72103.1, KUN72104.1, KUN72105.1, KUN72121.1, KUN72112.1, KUN72113.1, KUN72114.1, KUN70846.1, KUN70109.1, KUN69339.1, KUN69139.1, KUN69161.1, KUN69162.1, KUN69164.1, KUN69194.1, KUN64643.1, KUN62213.1, KUN57857.1, KUN57683.1, KUN57684.1, KUN57685.1, KUN57528.1, KUN57491.1, KUN56123.1, KUN56128.1 -> Mostly uncharacterized, incl. Protein of unknown function DUF5999, and Lipid translocation
KUN74786.1, KUN74787.1, KUN73696.1, KUN73697.1, KUN73103.1, KUN72991.1, KUN72992.1, KUN73005.1, KUN73006.1, KUN73007.1, KUN72470.1, KUN72103.1, KUN72104.1, KUN72105.1, KUN70846.1, KUN70109.1, KUN69339.1, KUN69139.1, KUN69161.1, KUN69162.1, KUN69164.1, KUN69194.1, KUN64643.1, KUN62213.1, KUN57857.1, KUN57683.1, KUN57684.1, KUN57685.1, KUN56123.1, KUN56128.1 -> Mostly uncharacterized, incl. Protein of unknown function DUF5999, and Lipid translocation
KUN73696.1, KUN73697.1, KUN73103.1, KUN73005.1, KUN73006.1, KUN73007.1, KUN72470.1, KUN72103.1, KUN72104.1, KUN72105.1, KUN70846.1, KUN70109.1, KUN69339.1, KUN69139.1, KUN69161.1, KUN69162.1, KUN69164.1, KUN69194.1, KUN64643.1, KUN57857.1, KUN56123.1, KUN56128.1 -> Mostly uncharacterized, incl. Protein of unknown function DUF5999, and Phosphatase
KUN73696.1, KUN73697.1, KUN73103.1, KUN73005.1, KUN73006.1, KUN73007.1, KUN72470.1, KUN70846.1, KUN70109.1, KUN69161.1, KUN69162.1, KUN69164.1, KUN69194.1, KUN64643.1, KUN57857.1, KUN56123.1, KUN56128.1 -> Mostly uncharacterized, incl. Phosphatase, and SCP2 sterol-binding domain
KUN73696.1, KUN73697.1, KUN73103.1, KUN73005.1, KUN73006.1, KUN73007.1, KUN69161.1, KUN69162.1, KUN69164.1, KUN69194.1, KUN57857.1, KUN56123.1 -> Mostly uncharacterized, incl. Phosphatase, and SCP2 sterol-binding domain
KUN73103.1, KUN69164.1, KUN69194.1, KUN57857.1, KUN56123.1 -> Mixed, incl. SCP2 sterol-binding domain, and Lipid translocation
KUN72470.1, KUN70846.1, KUN70109.1, KUN64643.1, KUN56128.1 -> Mixed, incl. Protein of unknown function DUF4287, and Histidine kinase-like ATPase domain
KUN72991.1, KUN72992.1, KUN62213.1, KUN57683.1, KUN57684.1, KUN57685.1 -> Mixed, incl. Ricin-type beta-trefoil lectin domain-like, and Lipid translocation
KUN73426.1, KUN73427.1, KUN73428.1, KUN73429.1, KUN73430.1 -> Mixed, incl. Phosphatase, and SinI-like, DNA-binding domain
whiB-5, KUN73856.1, KUN73860.1, KUN73512.1, KUN72287.1, map-2, KUN72111.1, KUN70829.1, KUN70849.1, KUN70888.1, KUN70889.1, KUN71297.1, KUN70891.1, KUN70104.1, KUN66573.1, KUN64918.1, KUN64919.1, KUN64592.1 -> Mostly uncharacterized, incl. FemABX peptidyl transferase, and FomD-like superfamily
KUN73512.1, KUN72287.1, map-2, KUN72111.1, KUN70829.1, KUN70849.1, KUN70104.1, KUN66573.1, KUN64918.1, KUN64919.1, KUN64592.1 -> Mixed, incl. FemABX peptidyl transferase, and Alanine racemase activity
KUN73512.1, KUN72287.1, KUN70829.1, KUN64918.1, KUN64919.1 -> FemABX peptidyl transferase, and Alanine racemase activity
